Proline biosynthesis in Methanosarcina mazei Go1

Genome GCF_000007065.1 (Euryarchaeota); 4 of 4 orthologous groups present.

- ProB, Glutamate 5-kinase (COG0263; EC 2.7.2.11): MM_RS04285 (WP_011032768.1, 385 aa)
  L-glutamate + ATP = L-glutamyl 5-phosphate + ADP
- ProA, Gamma-glutamyl phosphate reductase (COG0014; EC 1.2.1.41): MM_RS04290 (WP_011032769.1, 447 aa)
  L-glutamate 5-semialdehyde + phosphate + NADP(+) = L-glutamyl 5-phosphate + NADPH + H(+)
- ProC, Pyrroline-5-carboxylate reductase (COG0345; EC 1.5.1.2): MM_RS04280 (WP_011032767.1, 270 aa)
  (1) L-proline + NAD(+) = (S)-1-pyrroline-5-carboxylate + NADH + 2 H(+). (2) L-proline + NADP(+) = (S)-1-pyrroline-5-carboxylate + NADPH + 2 H(+)
- OCDMu, Ornithine cyclodeaminase (COG2423; EC 4.3.1.12): MM_RS00490 (WP_048040187.1, 326 aa)
  L-ornithine = L-proline + NH4(+)
